Glycerol degradation via glycerol kinase pathway in Peptococcus niger

Class: Polyol metabolism. Proteins placed by automatic annotation (unreviewed entries).

Sub-pathway: sn-glycerol 3-phosphate from glycerol
Step 1 of 1: glycerol kinase (EC 2.7.1.30). Genes: glpK (SAMN04489866_1056, A0A1G6WCC7)
  glycerol + ATP = sn-glycerol 3-phosphate + ADP + H(+) [RHEA:21644]
